A KEGG organism pathway
Organism: Scleropages formosus (Asian bonytongue) (Eukaryotes > Animals > Fishes > other Teleostei)
Genes are placed on KEGG's reference pathway by orthology. The organism may not use every step.

Reaction sequence 1:
Step 1: beta-D-Glucose 6-phosphate => D-Glucono-1,5-lactone 6-phosphate. beta-D-Glucose 6-phosphate + NADP+ <=> D-Glucono-1,5-lactone 6-phosphate + NADPH + H+ (R02736, EC 1.1.1.363, 1.1.1.49). Catalysed by glucose-6-phosphate 1-dehydrogenase: g6pd (108918556), 108939067; hexose-6-phosphate dehydrogenase: h6pd (108933884). Alternatively: beta-D-Glucose 6-phosphate + NAD+ <=> D-Glucono-1,5-lactone 6-phosphate + NADH + H+ (R10907, EC 1.1.1.363). Catalysed by glucose-6-phosphate 1-dehydrogenase: g6pd, 108939067.
Step 2: D-Glucono-1,5-lactone 6-phosphate => 6-Phospho-D-gluconate. D-Glucono-1,5-lactone 6-phosphate + H2O <=> 6-Phospho-D-gluconate (R02035, EC 3.1.1.31). Catalysed by 6-phosphogluconolactonase: pgls (108935772); hexose-6-phosphate dehydrogenase: h6pd.
Step 3: 6-Phospho-D-gluconate => D-Ribulose 5-phosphate. 6-Phospho-D-gluconate + NADP+ <=> D-Ribulose 5-phosphate + CO2 + NADPH + H+ (R01528, EC 1.1.1.44). Catalysed by 6-phosphogluconate dehydrogenase: pgd (108923266). Alternatively: 6-Phospho-D-gluconate + NAD+ <=> D-Ribulose 5-phosphate + CO2 + NADH + H+ (R10221, EC 1.1.1.343). Catalysed by 6-phosphogluconate dehydrogenase: pgd.
Step 4: D-Ribulose 5-phosphate <=> D-Xylulose 5-phosphate (R01529, EC 5.1.3.1). Catalysed by ribulose-phosphate 3-epimerase: rpe (108918835).
Step 5: From the product of step 3: D-Ribulose 5-phosphate <=> D-Ribose 5-phosphate. D-Ribose 5-phosphate <=> D-Ribulose 5-phosphate (R01056, EC 5.3.1.6). Catalysed by ribose 5-phosphate isomerase A: rpia (108918833).
Step 6: D-Ribose 5-phosphate + D-Xylulose 5-phosphate <=> Sedoheptulose 7-phosphate + D-Glyceraldehyde 3-phosphate. Sedoheptulose 7-phosphate + D-Glyceraldehyde 3-phosphate <=> D-Ribose 5-phosphate + D-Xylulose 5-phosphate (R01641, EC 2.2.1.1). Catalysed by transketolase: 108939034.
Step 7: Sedoheptulose 7-phosphate + D-Glyceraldehyde 3-phosphate <=> D-Erythrose 4-phosphate + D-Fructose 6-phosphate (R08575, EC 2.2.1.2). Catalysed by transaldolase: taldo1 (108941241).
Step 8: D-Erythrose 4-phosphate + D-Xylulose 5-phosphate <=> D-Fructose 6-phosphate + D-Glyceraldehyde 3-phosphate. D-Fructose 6-phosphate + D-Glyceraldehyde 3-phosphate <=> D-Erythrose 4-phosphate + D-Xylulose 5-phosphate (R01067, EC 2.2.1.1). Catalysed by transketolase: 108939034.
Step 9: D-Fructose 6-phosphate <=> alpha-D-Glucose 6-phosphate. alpha-D-Glucose 6-phosphate <=> D-Fructose 6-phosphate (R13199, EC 5.3.1.9). Catalysed by glucose-6-phosphate isomerase: 108932987.
Step 10: alpha-D-Glucose 6-phosphate <=> beta-D-Glucose 6-phosphate (R02739, EC 5.3.1.9). Catalysed by glucose-6-phosphate isomerase: 108932987.

Further reactions:
D-Fructose 6-phosphate => D-Fructose 1,6-bisphosphate. ATP + D-Fructose 6-phosphate <=> ADP + D-Fructose 1,6-bisphosphate (R00756, EC 2.7.1.11). Catalysed by 6-phosphofructokinase 1: pfkmb (108918432), pfkla (108918690), pfklb (108929442), pfkp (108937687), 108939069.
D-Fructose 1,6-bisphosphate <=> D-Glyceraldehyde 3-phosphate. D-Fructose 1,6-bisphosphate <=> Glycerone phosphate + D-Glyceraldehyde 3-phosphate (R01068, EC 4.1.2.13). Catalysed by fructose-bisphosphate aldolase, class I: aldocb (108921261), 108932083, aldoab (108932996), aldob (108935938), 108941658.
D-Ribose 5-phosphate <=> 5-Phospho-alpha-D-ribose 1-diphosphate. ATP + D-Ribose 5-phosphate <=> AMP + 5-Phospho-alpha-D-ribose 1-diphosphate (R01049, EC 2.7.6.1). Catalysed by ribose-phosphate pyrophosphokinase: prps1b (108925467).
D-Fructose 1,6-bisphosphate => D-Fructose 6-phosphate. D-Fructose 1,6-bisphosphate + H2O <=> D-Fructose 6-phosphate + Orthophosphate (R00762, EC 3.1.3.11). Catalysed by fructose-1,6-bisphosphatase I: 108925027, fbp2 (108938396), fbp1a (108938460).
alpha-D-Glucose 6-phosphate <=> beta-D-Fructose 6-phosphate (R02740, EC 5.3.1.9). Catalysed by glucose-6-phosphate isomerase: 108932987.
D-Gluconic acid => 6-Phospho-D-gluconate. ATP + D-Gluconic acid <=> ADP + 6-Phospho-D-gluconate (R01737, EC 2.7.1.12). Catalysed by gluconokinase: idnk (108938642).
D-Glycerate => 2-Phospho-D-glycerate. D-Glycerate + ATP <=> 2-Phospho-D-glycerate + ADP (R08572, EC 2.7.1.165). Catalysed by glycerate 2-kinase: glyctk (108940228).
D-Glucono-1,5-lactone => D-Gluconic acid. D-Glucono-1,5-lactone + H2O <=> D-Gluconic acid (R01519, EC 3.1.1.17). Catalysed by gluconolactonase: rgn (108933135).
D-Ribose <=> D-Ribose 5-phosphate. ATP + D-Ribose <=> ADP + D-Ribose 5-phosphate (R01051, EC 2.7.1.15). Catalysed by ribokinase: rbks (108922409).
alpha-D-Ribose 1-phosphate <=> D-Ribose 5-phosphate (R01057, EC 5.4.2.2, 5.4.2.7). Catalysed by phosphoglucomutase: 108934955, pgm1 (108935558); phosphoglucomutase / phosphopentomutase: pgm2 (108925688).
Sedoheptulose => Sedoheptulose 7-phosphate. ATP + Sedoheptulose <=> ADP + Sedoheptulose 7-phosphate (R01844, EC 2.7.1.14). Catalysed by sedoheptulokinase: shpk (108936014).
2-Deoxy-D-ribose 1-phosphate <=> 2-Deoxy-D-ribose 5-phosphate (R02749, EC 5.4.2.7). Catalysed by phosphoglucomutase / phosphopentomutase: pgm2.
2-Deoxy-D-ribose 5-phosphate <=> D-Glyceraldehyde 3-phosphate. 2-Deoxy-D-ribose 5-phosphate <=> D-Glyceraldehyde 3-phosphate + Acetaldehyde (R01066, EC 4.1.2.4). Catalysed by deoxyribose-phosphate aldolase: dera (108936321).
Deoxyribose <=> 2-Deoxy-D-ribose 5-phosphate. 2-Deoxy-D-ribose 5-phosphate + ADP <=> Deoxyribose + ATP (R02750, EC 2.7.1.15). Catalysed by ribokinase: rbks.

The pathway described above: Pentose phosphate pathway - Scleropages formosus (Asian bonytongue)
KEGG pathway sfm00030
Class: Metabolism > Carbohydrate metabolism

The pentose phosphate pathway is a process of glucose turnover that produces NADPH as reducing equivalents and pentoses as essential parts of nucleotides. There are two different phases in the pathway. One is irreversible oxidative phase in which glucose-6P is converted to ribulose-5P by oxidative decarboxylation, and NADPH is generated. The other is reversible non-oxidative phase in which phosphorylated sugars are interconverted to generate xylulose-5P, ribulose-5P, and ribose-5P. Phosphoribosyl pyrophosphate (PRPP) formed from ribose-5P is an activated compound used in the biosynthesis of histidine and purine/pyrimidine nucleotides. This pathway map also shows the Entner-Doudoroff pathway where 6-P-gluconate is dehydrated and then cleaved into pyruvate and glyceraldehyde-3P.

Modules complete in this genome:
Pentose phosphate pathway (Pentose phosphate cycle) (M00004)
PRPP biosynthesis, ribose-5P => PRPP (M00005)
Pentose phosphate pathway, oxidative phase, glucose-6P => ribulose-5P (M00006)
Pentose phosphate pathway, non-oxidative phase, fructose-6P => ribose-5P (M00007)
